Pathway: Pentose and glucuronate interconversions - Liquorilactobacillus mali
KEGG pathway lmal00040
Organism: Liquorilactobacillus mali (Prokaryotes > Bacteria > Bacilli > Liquorilactobacillus)
Projected from a reference pathway through KEGG orthologs, so not all of it need apply to this organism.
Only part of this genome's gene assignments is listed here.
Class: Metabolism > Carbohydrate metabolism

Reactions
  UDP-glucose <=> UDP-glucuronate. UDP-glucose + H2O + 2 NAD+ <=> UDP-glucuronate + 2 NADH + 2 H+ (R00286, EC 1.1.1.22). Catalysed by UDPglucose 6-dehydrogenase: LM596_00545, LM596_04595, LM596_04910.
  D-Glucose 1-phosphate => UDP-glucose. UTP + D-Glucose 1-phosphate <=> Diphosphate + UDP-glucose (R00289, EC 2.7.7.9). Catalysed by UTP--glucose-1-phosphate uridylyltransferase: galU (LM596_09195).
  L-Xylulose <=> L-Xylulose 1-phosphate. ATP + L-Xylulose <=> ADP + L-Xylulose 1-phosphate (R01902, EC 2.7.1.5). Catalysed by rhamnulokinase: rhaB (LM596_11050).
  L-Xylulose 1-phosphate <=> Glycerone phosphate + Glycolaldehyde (R01785, EC 4.1.2.19). Catalysed by rhamnulose-1-phosphate aldolase: rhaD (LM596_11035).
  D-Ribulose 5-phosphate <=> D-Xylulose 5-phosphate (R01529, EC 5.1.3.1). Catalysed by ribulose-phosphate 3-epimerase: LM596_07805, rpe (LM596_11600).
